Regulon: Bostr.0568s0247 targets
Species: Boechera stricta
Database: PlantRegMap
Method: promoter motif matches that lie in conserved elements or pass the FunTFBS conservation filter

Targets with a functional binding site (FunTFBS) (9):
Bostr.0568s0384, Bostr.10273s0153, Bostr.13083s0053, Bostr.2128s0143, Bostr.25463s0028, Bostr.28625s0181, Bostr.7867s0278, Bostr.7867s0835, Bostr.7867s0836

Targets with a motif in a conserved element (35):
Bostr.0556s0288, Bostr.0597s0060, Bostr.1040s0015, Bostr.12659s0142, Bostr.13158s0073, Bostr.15697s0055, Bostr.15697s0299, Bostr.19046s0001, Bostr.19046s0003, Bostr.19046s0051, Bostr.22157s0148, Bostr.23794s0025, Bostr.2570s0133, Bostr.26527s0176, Bostr.26527s0318, Bostr.26675s0302, Bostr.26833s0120, Bostr.26833s0871, Bostr.26833s0905, Bostr.27991s0180, Bostr.28625s0249, Bostr.28625s0254, Bostr.2902s0125, Bostr.29827s0162, Bostr.2983s0082,
Bostr.2983s0083, Bostr.30275s0226, Bostr.30275s0297, Bostr.30275s0386, Bostr.7365s0013, Bostr.7867s1046, Bostr.7867s1495, Bostr.8819s0063, Bostr.8819s0064, Bostr.8819s0142
